# Photosynthesis > photophosphorylation > cytochrome b6/f complex > assembly > CCS cytochrome f/c6 maturation system (system II)

Organism: Cucumis sativus L.
Source: MapMan bin assignment (PLAZA 5.0)

Photosynthesis > photophosphorylation > cytochrome b6/f complex > assembly > CCS cytochrome f/c6 maturation system (system II) > assembly factor (Ccs1/CcsB) (1):
- CsaV3_7G010230

Photosynthesis > photophosphorylation > cytochrome b6/f complex > assembly > CCS cytochrome f/c6 maturation system (system II) > assembly factor (Ccs5/CcdA) (1):
- CsaV3_3G005970

Identifier: 1.1.2.9.2
Parent bin: Photosynthesis > photophosphorylation > cytochrome b6/f complex > assembly
Child terms with annotated genes: Photosynthesis > photophosphorylation > cytochrome b6/f complex > assembly > CCS cytochrome f/c6 maturation system (system II) > assembly factor (Ccs1/CcsB) (1); Photosynthesis > photophosphorylation > cytochrome b6/f complex > assembly > CCS cytochrome f/c6 maturation system (system II) > assembly factor (Ccs5/CcdA) (1)
